# Protein export - Iamia sp. SCSIO 61187
KEGG pathway iam03060
Organism: Iamia sp. SCSIO 61187 (Prokaryotes > Bacteria > Actinomycetota > Iamia)
The steps and any description are KEGG's general ones. This genome's genes are matched to them by orthology.
Class: Genetic Information Processing > Folding, sorting and degradation

Genes
  secY (HC251_03475): preprotein translocase subunit SecY [K03076]
  secE (HC251_21670): preprotein translocase subunit SecE [K03073]
  secG (HC251_13040): preprotein translocase subunit SecG [K03075]
  secD (HC251_13810): protein translocase subunit SecD [K03072]
  secF (HC251_13805): protein translocase subunit SecF [K03074]
  HC251_24655: YidC/Oxa1 family membrane protein insertase [K03217]
  secA (HC251_08255): preprotein translocase subunit SecA [K03070; EC 7.4.2.8]
  ffh (HC251_09435): signal recognition particle protein [K03106; EC 3.6.5.4]
  ftsY (HC251_09410): signal recognition particle-docking protein FtsY [K03110]
  HC251_10190: TRC40/GET3/ArsA family transport-energizing ATPase [K01551; EC 7.3.2.7, 7.3.-.-]
  tatA (HC251_02125): twin-arginine translocase TatA/TatE family subunit [K03116]
  HC251_23610: twin-arginine translocase TatA/TatE family subunit [K03116]
  tatB (HC251_11075): twin-arginine translocase subunit TatB [K03117]
  tatC (HC251_11080): twin-arginine translocase subunit TatC [K03118]
  lepB (HC251_11055): signal peptidase I [K03100; EC 3.4.21.89]
  HC251_04845: lipoprotein signal peptidase [K03101; EC 3.4.23.36]
  lspA (HC251_10460): signal peptidase II [K03101; EC 3.4.23.36]
  lspA (HC251_19305): signal peptidase II [K03101; EC 3.4.23.36]
  lspA (HC251_25035): signal peptidase II [K03101; EC 3.4.23.36]
